Redox homeostasis > controlled reactive oxygen generation > NADPH-oxidase (Rboh)
Olea europaea, MapMan bin assignment (PLAZA 5.0)

Identifier: 10.1.1
Parent bin: Redox homeostasis > controlled reactive oxygen generation

Genes assigned to this bin (6):
Oeu012861.1, Oeu019821.1, Oeu028115.1, Oeu036711.4, Oeu059574.2, Oeu062283.1
